A KEGG organism pathway
Organism: Thermococcus nautili (Prokaryotes > Archaea > Methanobacteriota > Thermococcus)
The steps and any description are KEGG's general ones. This genome's genes are matched to them by orthology.

[Genes]
BD01_0644: Mismatch repair ATPase (MutS family) [K07456]
BD01_0476: Single-stranded DNA-specific exonuclease [K07462; EC 3.1.-.-]
BD01_0604: DNA polymerase sliding clamp subunit (PCNA-like protein) [K04802]
BD01_1570: ATP-dependent DNA ligase [K10747; EC 6.5.1.1, 6.5.1.6, 6.5.1.7]

This pathway is Mismatch repair - Thermococcus nautili.
KEGG pathway tnu03430
Class: Genetic Information Processing > Replication and repair
